Organism: Segniliparus rugosus ATCC BAA-974. Proteins placed by automatic annotation (unreviewed entries).

Sub-pathway: IMP from 5-formamido-1-(5-phospho-D-ribosyl)imidazole-4-carboxamide
Step 1 of 1: IMP cyclohydrolase (EC 3.5.4.10); phosphoribosylaminoimidazolecarboxamide formyltransferase (EC 2.1.2.3). Genes: purH (HMPREF9336_02773, E5XTF1)
  IMP + H2O = 5-formamido-1-(5-phospho-D-ribosyl)imidazole-4-carboxamide [RHEA:18445]
  (6R)-10-formyltetrahydrofolate + 5-amino-1-(5-phospho-beta-D-ribosyl)imidazole-4-carboxamide = 5-formamido-1-(5-phospho-D-ribosyl)imidazole-4-carboxamide + (6S)-5,6,7,8-tetrahydrofolate [RHEA:22192]

Sub-pathway: N(1)-(5-phospho-D-ribosyl)glycinamide from 5-phospho-alpha-D-ribose 1-diphosphate
Step 1 of 2: amidophosphoribosyltransferase (EC 2.4.2.14). Genes: purF (HMPREF9336_03378, E5XV56)
  5-phospho-beta-D-ribosylamine + L-glutamate + diphosphate = 5-phospho-alpha-D-ribose 1-diphosphate + L-glutamine + H2O [RHEA:14905]
Step 2 of 2: phosphoribosylamine--glycine ligase (EC 6.3.4.13). Genes: purD (HMPREF9336_01903, E5XR01)
  5-phospho-beta-D-ribosylamine + glycine + ATP = N(1)-(5-phospho-beta-D-ribosyl)glycinamide + ADP + phosphate + H(+) [RHEA:17453]

Sub-pathway: N(2)-formyl-N(1)-(5-phospho-D-ribosyl)glycinamide from N(1)-(5-phospho-D-ribosyl)glycinamide (10-formyl THF route)
Step 1 of 1: phosphoribosylglycinamide formyltransferase 1 (EC 2.1.2.2). Genes: purN (HMPREF9336_02772, E5XTF0)
  N(1)-(5-phospho-beta-D-ribosyl)glycinamide + (6R)-10-formyltetrahydrofolate = N(2)-formyl-N(1)-(5-phospho-beta-D-ribosyl)glycinamide + (6S)-5,6,7,8-tetrahydrofolate + H(+) [RHEA:15053]

Sub-pathway: 5-amino-1-(5-phospho-D-ribosyl)imidazole from N(2)-formyl-N(1)-(5-phospho-D-ribosyl)glycinamide
Step 1 of 2: phosphoribosylformylglycinamidine synthase (EC 6.3.5.3). Genes: purL (HMPREF9336_02837, E5XTL5), purS (HMPREF9336_03350, E5XV28)
  N(2)-formyl-N(1)-(5-phospho-beta-D-ribosyl)glycinamide + L-glutamine + ATP + H2O = 2-formamido-N(1)-(5-O-phospho-beta-D-ribosyl)acetamidine + L-glutamate + ADP + phosphate + H(+) [RHEA:17129]
Step 1 of 2: phosphoribosylformylglycinamidine synthase (EC 6.3.5.3); glutaminase (EC 3.5.1.2). Genes: purQ (HMPREF9336_03351, E5XV29)
  N(2)-formyl-N(1)-(5-phospho-beta-D-ribosyl)glycinamide + L-glutamine + ATP + H2O = 2-formamido-N(1)-(5-O-phospho-beta-D-ribosyl)acetamidine + L-glutamate + ADP + phosphate + H(+) [RHEA:17129]
  L-glutamine + H2O = L-glutamate + NH4(+) [RHEA:15889]
Step 2 of 2: phosphoribosylformylglycinamidine cyclo-ligase (EC 6.3.3.1). Genes: purM (HMPREF9336_03369, E5XV47)
  2-formamido-N(1)-(5-O-phospho-beta-D-ribosyl)acetamidine + ATP = 5-amino-1-(5-phospho-beta-D-ribosyl)imidazole + ADP + phosphate + H(+) [RHEA:23032]

Sub-pathway: 5-amino-1-(5-phospho-D-ribosyl)imidazole-4-carboxylate from 5-amino-1-(5-phospho-D-ribosyl)imidazole (N5-CAIR route)
Step 1 of 2: 5-(carboxyamino)imidazole ribonucleotide synthase (EC 6.3.4.18). Genes: purK (HMPREF9336_03319, E5XUZ7)
  5-amino-1-(5-phospho-beta-D-ribosyl)imidazole + hydrogencarbonate + ATP = 5-carboxyamino-1-(5-phospho-D-ribosyl)imidazole + ADP + phosphate + 2 H(+) [RHEA:19317]
Step 2 of 2: 5-(carboxyamino)imidazole ribonucleotide mutase (EC 5.4.99.18). Genes: purE (HMPREF9336_03318, E5XUZ6)
  5-carboxyamino-1-(5-phospho-D-ribosyl)imidazole + H(+) = 5-amino-1-(5-phospho-D-ribosyl)imidazole-4-carboxylate [RHEA:13193]

Sub-pathway: 5-amino-1-(5-phospho-D-ribosyl)imidazole-4-carboxamide from 5-amino-1-(5-phospho-D-ribosyl)imidazole-4-carboxylate
Step 1 of 2: phosphoribosylaminoimidazolesuccinocarboxamide synthase (EC 6.3.2.6). Genes: purC (HMPREF9336_01631, E5XQ59)
  5-amino-1-(5-phospho-D-ribosyl)imidazole-4-carboxylate + L-aspartate + ATP = (2S)-2-[5-amino-1-(5-phospho-beta-D-ribosyl)imidazole-4-carboxamido]succinate + ADP + phosphate + 2 H(+) [RHEA:22628]
Step 2 of 2: adenylosuccinate lyase (EC 4.3.2.2). Genes: HMPREF9336_01511 (E5XPT9)
  (2S)-2-[5-amino-1-(5-phospho-beta-D-ribosyl)imidazole-4-carboxamido]succinate = 5-amino-1-(5-phospho-beta-D-ribosyl)imidazole-4-carboxamide + fumarate [RHEA:23920]
  N(6)-(1,2-dicarboxyethyl)-AMP = fumarate + AMP [RHEA:16853]

Pathway: IMP biosynthesis via de novo pathway (purine metabolism) in Segniliparus rugosus ATCC BAA-974.
